# SNARE interactions in vesicular transport - Watersipora subatra (red ripple bryozoan)
KEGG pathway wsb04130
Organism: Watersipora subatra (red ripple bryozoan) (Eukaryotes > Animals > other Protostomes > Bryozoa)
The steps and any description are KEGG's general ones. This genome's genes are matched to them by orthology.
Only part of this genome's gene assignments is listed here.
Class: Genetic Information Processing > Folding, sorting and degradation

Genes
  137386870: syntaxin-like [K04560]
  137405765: vesicle-associated membrane protein 7 [K08515]
